Disease: Recurrent Metabolic Crises with Variable Encephalomyopathic Features and Neurologic Regression
Species: Mus musculus
Database: Rat Genome Database disease ontology annotations
Description: Recurrent metabolic crises with variable encephalomyopathic features and neurologic regression (MECREN) is an autosomal recessive metabolic disorder with a highly variable phenotype. Most affected individuals present in the first years of life with episodic lactic acidosis associated with illness or stress, resulting in transient or permanent neurologic dysfunction. Some patients may recover, whereas others show subsequent variable developmental regression of motor and cognitive skills. Other features may include dystonia, hypotonia with inability to sit or walk, seizures, and abnormal signals in the basal ganglia. There is significant phenotypic heterogeneity, even among patients with the same mutation. MECREN is caused by homozygous mutation in the SLC25A42 gene on chromosome 19p13. (OMIM)
Identifier: DOID:9007390
Synonyms: MECREN; SLC25A42-RELATED CONDITION
Parent terms: is a metabolic acidosis; is a neurodegenerative disease; is a Metabolic Brain Diseases, Inborn
Evidence codes: ISO sequence orthology

Genes annotated directly (2):
- Kcnh5 (potassium voltage-gated channel, subfamily H (eag-related), member 5): ISO from ClinVar PMID:25741868
- Slc25a42 (solute carrier family 25, member 42): ISO from OMIM; ISO from ClinVar PMID:25741868
